One subsystem of EMBL GEMs Aneurinibacillus tyrosinisolvens LL 002, a genome-scale metabolic model of Aneurinibacillus tyrosinisolvens LL 002: 7 reactions and 2 genes.
The model file names no subsystems; reactions are grouped by the subsystem or pathway that their identifiers have in BiGG, VMH, KEGG or MetaCyc, so a group may be only a fragment of its pathway.

1. Benzoate 1,2-dioxygenase, EC 1.14.12.10
   H+ + NADH + O2 + Benzoate -> NAD+ + Cis-1,2-Dihydroxycyclohexa-3,5-diene-1-carboxylate  (cytosol)

2. 1,2-dihydrodihydroxybenzoate dehydrogenase, EC 1.3.1.25
   NAD+ + Cis-1,2-Dihydroxycyclohexa-3,5-diene-1-carboxylate -> CO2 + NADH + Catechol  (cytosol)

3. Catechol 1,2-dioxygenase;, EC 1.13.11.1
   O2 + Catechol -> 2 H+ + Cis,cis-Muconate  (cytosol)

4. Muconate cycloisomerase, EC 5.5.1.1
   H+ + Cis,cis-Muconate <-> Mucolactone  (cytosol)

5. Mucolactone isomerase, EC 5.3.3.4
   Mucolactone <-> 5-Oxo-4,5-dihydrofuran-2-acetate  (cytosol)

6. 3-oxoadipate enol-lactone hydrolase, EC 3.1.1.24
   H2O + 5-Oxo-4,5-dihydrofuran-2-acetate -> H+ + 3-Oxoadipate  (cytosol)
   Genes: WP_047152329.1 or WP_082129909.1

7. 3-oxoadipate CoA-transferase, EC 2.8.3.6
   Succinyl-CoA + 3-Oxoadipate -> 3-Oxoadipyl-CoA + Succinate  (cytosol)

Subsystem: Aromatic Compounds Degradation, B Ketoadipate pathway